Pathway: Other glycan degradation - Pluralibacter gergoviae
KEGG pathway pge00511
Organism: Pluralibacter gergoviae (Prokaryotes > Bacteria > Enterobacteria > Pluralibacter)
Projected from a reference pathway through KEGG orthologs, so not all of it need apply to this organism.
Class: Metabolism > Glycan biosynthesis and metabolism

Genes:
* lacZ (LG71_08930): beta-D-galactosidase [K01190; EC 3.2.1.23]
* LG71_00090: beta-N-acetylhexosaminidase [K12373; EC 3.2.1.52]
